# Lysosome - Sphingomonas alpina
KEGG pathway spap04142
Organism: Sphingomonas alpina (Prokaryotes > Bacteria > Alphaproteobacteria > Sphingomonas)
Derived from the reference map by orthology, which does not show that the pathway is active here.
Class: Cellular Processes > Transport and catabolism

[Genes]
* H3Z74_11875: formylglycine-generating enzyme family protein [K13444; EC 1.8.3.7]
* H3Z74_06845: DUF1211 domain-containing protein [K24915]
* H3Z74_15465: DUF1211 domain-containing protein [K24915]
* H3Z74_00425: beta galactosidase jelly roll domain-containing protein [K01195; EC 3.2.1.31]
* H3Z74_12310: alpha-L-fucosidase [K01206; EC 3.2.1.51]
* H3Z74_19505: family 20 glycosylhydrolase [K12373; EC 3.2.1.52]
* H3Z74_11965: sulfatase [K01565; EC 3.10.1.1]
